Organism: Camelina sativa

Inferred computationally, by protein orthology, from the curated rice pathway; names of forms and residue numbers follow that pathway's proteins.

Steps (the source gives no order):

Step 1: Localization of CP1
Outputs: Homologues of CP1
Compartment: extracellular region
Where:
  Homologues of CP1 = any of LOC104784357, LOC104717954, Csa09g063000, LOC104725168, LOC104712024, LOC104760651

Step 2: Localization of DEX1
Outputs: Homologues of DEX1
Compartment: endoplasmic reticulum membrane
Where:
  Homologues of DEX1 = any of Csa01g009840, Csa15g010460, Csa19g012540

Step 3: Localization of DPW
Outputs: Homologues of DPW
Compartment: plastid
Where:
  Homologues of DPW = any of LOC104776056, Csa15g015870, Csa19g016150

Genes (12): Csa01g009840, Csa09g063000, Csa15g010460, Csa15g015870, Csa19g012540, Csa19g016150, LOC104712024, LOC104717954, LOC104725168, LOC104760651, LOC104776056, LOC104784357

Pathway: Anther and pollen development
Plant Reactome R-CST-8986768; GO: anther development (GO:0048653)

Parent pathway: Reproductive structure development